tRNA modification in Hahella chejuensis KCTC 2396

Genome GCF_000012985.1 (Gammaproteobacteria); 44 of 67 orthologous groups present.

- DusA, tRNA-dihydrouridine synthase (COG0042; EC 1.3.1.91): HCH_RS10715 (WP_011396245.1, 349 aa), HCH_RS27035 (WP_011399717.1, 336 aa)
- MiaA, tRNA A37 N6-isopentenylltransferase MiaA (COG0324; EC 2.5.1.75): HCH_RS10155 (WP_011396123.1, 303 aa), HCH_RS24180 (WP_011399117.1, 332 aa)
- MiaB, tRNA A37 methylthiotransferase MiaB (COG0621; EC 2.8.4.3): HCH_RS23985 (WP_011399075.1, 439 aa), HCH_RS24020 (WP_011399084.1, 446 aa)
- MiaE, tRNA isopentenyl-2-thiomethyl-A37 hydroxylase MiaE (COG4445): HCH_RS09775 (WP_011396050.1, 202 aa)
- TsaB, tRNA A37 threonylcarbamoyladenosine modification protein TsaB (COG1214): HCH_RS08215 (WP_011395726.1, 230 aa)
- TsaC, tRNA A37 threonylcarbamoyladenosine synthetase subunit TsaC/SUA5/YrdC (COG0009; EC 2.7.7.87): HCH_RS00155 (WP_011394033.1, 184 aa), HCH_RS22475 (WP_011398755.1, 205 aa)
- TsaD, tRNA A37 threonylcarbamoyltransferase TsaD (COG0533; EC 2.3.1.234): HCH_RS28270 (WP_041600021.1, 343 aa)
- TsaE, tRNA A37 threonylcarbamoyladenosine biosynthesis protein TsaE (COG0802): HCH_RS24195 (WP_238384926.1, 162 aa)
- TcdA, tRNA A37 threonylcarbamoyladenosine dehydratase (COG1179): HCH_RS07520 (WP_041599330.1, 263 aa)
- TrmB, tRNA G46 N7-methylase TrmB (COG0220; EC 2.1.1.33): HCH_RS28710 (WP_041598991.1, 228 aa)
- TrmD, tRNA G37 N-methylase TrmD (COG0336; EC 2.1.1.228): HCH_RS08035 (WP_011395690.1, 258 aa)
- MnmA, tRNA U34 2-thiouridine synthase MnmA/TrmU, contains the PP-loop ATPase domain (COG0482; EC 2.8.1.13): HCH_RS10620 (WP_011396225.1, 364 aa)
- MnmC, tRNA U34 5-methylaminomethyl-2-thiouridine-forming methyltransferase MnmC (COG4121; EC 2.1.1.61): HCH_RS21190 (WP_011398489.1, 626 aa)
- MnmE, tRNA U34 5-carboxymethylaminomethyl modifying GTPase MnmE/TrmE (COG0486): HCH_RS17255 (WP_011397649.1, 471 aa), HCH_RS31970 (WP_011400748.1, 454 aa)
- MnmG, tRNA U34 5-carboxymethylaminomethyl modifying enzyme MnmG/GidA (COG0445): HCH_RS31955 (WP_011400745.1, 629 aa)
- PcnB, tRNA nucleotidyltransferase/poly(A) polymerase (COG0617; EC 2.7.7.72): HCH_RS06145 (WP_011395303.1, 422 aa), HCH_RS28230 (WP_011399965.1, 457 aa)
- QueA, S-adenosylmethionine:tRNA-ribosyltransferase-isomerase (queuine synthetase) (COG0809; EC 2.4.99.17): HCH_RS19980 (WP_011398241.1, 351 aa)
- QueC, 7-cyano-7-deazaguanine synthase (queuosine biosynthesis) (COG0603; EC 6.3.4.20): HCH_RS29960 (WP_011400327.1, 231 aa)
- QueD, 6-pyruvoyl-tetrahydropterin synthase (COG0720; EC 4.1.2.50): HCH_RS09610 (WP_041598552.1, 283 aa)
- QueE, 7-carboxy-7-deazaguanine synthase NrdG/QueE (COG0602; EC:4.3.99.3): HCH_RS29965 (WP_011400328.1, 217 aa)
- QueFC, NADPH-dependent 7-cyano-7-deazaguanine reductase QueF, C-terminal domain (COG0780; EC 1.7.1.13): HCH_RS20065 (WP_011398259.1, 274 aa)
- QueG, Epoxyqueuosine reductase QueG (queuosine biosynthesis) (COG1600; EC 1.17.99.6): HCH_RS24205 (WP_011399123.1, 374 aa)
- SelU, tRNA 2-selenouridine synthase SelU, contains rhodanese domain (COG2603; EC 2.5.1.-): HCH_RS01095 (WP_011394232.1, 379 aa)
- SpoU, tRNA G18 (ribose-2'-O)-methylase SpoU (COG0566; EC 2.1.1.34): HCH_RS07735 (WP_041598499.1, 247 aa)
- TadA, tRNA(Arg) A34 adenosine deaminase TadA (COG0590; EC 3.5.4.33): HCH_RS22170 (WP_049781057.1, 174 aa)
- RluF, tRNA(Tyr)-35 pseudouridylate synthase RluF (COG1187): HCH_RS10630 (WP_011396227.1, 202 aa), HCH_RS21245 (WP_011398499.1, 323 aa)
- Tgt, Queuine/archaeosine tRNA-ribosyltransferase (COG0343; EC 2.4.2.29): HCH_RS19975 (WP_041598821.1, 369 aa)
- TilS, tRNA(Ile)-lysidine synthase TilS/MesJ or tRNA-C32 2-thiocytidine synthase TtcA (COG0037; EC 6.3.4.19;EC 2.8.1.-): HCH_RS08430 (WP_011395772.1, 445 aa), HCH_RS09900 (WP_011396072.1, 285 aa), HCH_RS21660 (WP_041598855.1, 389 aa)
- TmcA, tRNA(Met) C34 N-acetyltransferase TmcA (COG1444; EC 2.3.1.193): HCH_RS08335 (WP_083769727.1, 741 aa)
- Trm4, tRNA-C34 or C48 C5-methylase Trm4/Trm9 (COG0144; EC:2.1.1.229;EC 2.1.1.-): HCH_RS00130 (WP_011394028.1, 447 aa)
- Trm7, tRNA-C32/G34 (ribose-2'-O)-methylase Trm7 (COG0293; EC 2.1.1.205): HCH_RS05530 (WP_011395176.1, 206 aa)
- TrmA, tRNA/tmRNA/rRNA uracil-C5-methylase, TrmA/RlmC/RlmD family (COG2265; EC 2.1.1.35;EC 2.1.1.189;EC 2.1.1.190): HCH_RS08180 (WP_011395719.1, 446 aa)
- TrmJ, tRNA-C32,U32 (ribose-2'-O)-methylase TrmJ or a related methyltransferase (COG0565; EC 2.1.1.200): HCH_RS19950 (WP_011398235.1, 257 aa)
- Dcm, tRNA-C38 C5-methylase DNMT2/TRDMT1 (COG0270; EC 2.1.1.204): HCH_RS12890 (WP_011396701.1, 555 aa), HCH_RS25660 (WP_011399433.1, 327 aa), HCH_RS30015 (WP_011400338.1, 404 aa)
- CmoM, tRNA-U34 5-carboxymethoxyuridine methylase CmoM (COG2227; EC:2.1.1.-): HCH_RS06930 (WP_148212511.1, 359 aa), HCH_RS10165 (WP_011396125.1, 264 aa), HCH_RS14545 (WP_011397067.1, 207 aa), HCH_RS19465 (WP_011398130.1, 238 aa), HCH_RS20800 (WP_011398401.1, 275 aa), HCH_RS30225 (WP_148212693.1, 266 aa), HCH_RS32260 (WP_011396276.1, 244 aa)
- TapT, tRNA-U47 aminocarboxypropyltransferase TapT (COG1187; EC:2.5.1.25): HCH_RS10630 (WP_011396227.1, 202 aa), HCH_RS21245 (WP_011398499.1, 323 aa)
- TrmL, tRNA(Leu) C34 or U34 (ribose-2'-O)-methylase TrmL, contains SPOUT domain (COG0219; EC 2.1.1.207): HCH_RS06120 (WP_011395296.1, 154 aa)
- TrmN6, tRNA1(Val) A37 N6-methylase TrmN6 (COG4123; EC 2.1.1.223): HCH_RS27120 (WP_011399737.1, 339 aa)
- TrmO, tRNA (Thr-GGU) A37 N6-methylase (COG1720; EC 2.1.1.-): HCH_RS23735 (WP_011399022.1, 239 aa)
- TrmR, tRNA 5-hydroxyU34 O-methylase TrmR/YrrM (COG4122; EC 2.1.1.-): HCH_RS19430 (WP_011398121.1, 220 aa)
- Trm14, tRNA-G6 N2-methylase Trm14 (COG0116; EC 2.1.1.256): HCH_RS22295 (WP_011398718.1, 717 aa)
- TruA, tRNA-U38,U39,U40 pseudouridine synthase TruA (COG0101; EC 5.4.99.12): HCH_RS11035 (WP_011396310.1, 283 aa)
- TruB, tRNA-U55 pseudouridine synthase TruB (COG0130; EC 5.4.99.25): HCH_RS05585 (WP_011395186.1, 311 aa)
- TruD, tRNA(Glu) U13 pseudouridine synthase TruD (COG0585; EC 5.4.99.27): HCH_RS08495 (WP_011395780.1, 322 aa)
Not found in this genome: Bud32 (COG3642), Pcc1 (COG2892), Trm11 (COG1041), CCA1 (COG1746), Cgi121 (COG1617), Gcd14 (COG2519), Pus10 (COG1258), SEN2 (COG1676), Tan1 (COG1818), Thg1 (COG4021), TiaS (COG1571), TmcAL (COG1323), Trl1 (COG5324), Trm5 (COG2520), TrmFO (COG1206), CmoB (COG0500), TrmK (COG2384), TrmY (COG1901), Trm1 (COG1867), Trm10 (COG2419), Tyw1 (COG0731), Tyw3 (COG1590),  (COG2117)
